# Mannose type O-glycan biosynthesis - Phalacrocorax aristotelis (European shag)
KEGG pathway parx00515
Organism: Phalacrocorax aristotelis (European shag) (Eukaryotes > Animals > Birds > other Neoaves)
Genes are placed on KEGG's reference pathway by orthology. The organism may not use every step.
Only part of this genome's gene assignments is listed here.
Class: Metabolism > Glycan biosynthesis and metabolism

## O-glycan biosynthesis, mannose type (core M3) (module M00872, partly present)
(1) Dolichyl phosphate D-mannose + [Protein]-L-serine => (Man)1 (Ser/Thr)1. Dolichyl phosphate D-mannose + [Protein]-L-serine <=> Dolichyl phosphate + G13027 (R07620, EC 2.4.1.109). Catalysed by dolichyl-phosphate-mannose-protein mannosyltransferase: POMT2 (142061919), POMT1 (142065869).
(2) (Man)1 (Ser/Thr)1 => (GlcNAc)1 (Man)1 (Ser/Thr)1. UDP-N-acetyl-D-glucosamine + G13027 <=> UDP + G13087 (R11407, EC 2.4.1.312). Catalysed by protein O-mannose beta-1,4-N-acetylglucosaminyltransferase: POMGNT2 (142052761).
(3) (GlcNAc)1 (Man)1 (Ser/Thr)1 => O-mannose core M3. G13087 + UDP-N-acetyl-D-galactosamine <=> O-mannose core M3 + UDP (R12292, EC 2.4.1.313). Catalysed by beta-1,3-N-acetylgalactosaminyltransferase 2: B3GALNT2 (142055455).
(4) O-mannose core M3 => Phospho-core M3. O-mannose core M3 + ATP <=> Phospho-core M3 + ADP (R12293, EC 2.7.1.183). Catalysed by glycoprotein-mannosyl O6-kinase: POMK (142056204).
(5) New starting compound: CTP + D-Ribitol 5-phosphate => CDP-ribitol. Reaction R02921.
(6) CDP-ribitol + Phospho-core M3 => (GalNAc)1 (GlcNAc)1 (Man)1 (Rib-ol)1 (P)2 (Ser/Thr)1. Phospho-core M3 + CDP-ribitol <=> G13093 + CMP (R12294, EC 2.7.8.-). Catalysed by fukutin: FKTN (142050070).
(7) (GalNAc)1 (GlcNAc)1 (Man)1 (Rib-ol)1 (P)2 (Ser/Thr)1 => (GalNAc)1 (GlcNAc)1 (Man)1 (Rib-ol)2 (P)3 (Ser/Thr)1. G13093 + CDP-ribitol <=> G13094 + CMP (R12295, EC 2.7.8.-). Catalysed by fukutin-related protein: FKRP (142049016).
(8) (GalNAc)1 (GlcNAc)1 (Man)1 (Rib-ol)2 (P)3 (Ser/Thr)1 => (GalNAc)1 (GlcNAc)1 (Man)1 (Rib-ol)2 (Xyl)1 (P)3 (Ser/Thr)1. Reaction R12244.
(9) (GalNAc)1 (GlcNAc)1 (Man)1 (Rib-ol)2 (Xyl)1 (P)3 (Ser/Thr)1 => (GalNAc)1 (GlcA)1 (GlcNAc)1 (Man)1 (Rib-ol)2 (Xyl)1 (P)3 (Ser/Thr)1. Reaction R12296.
(10) (GalNAc)1 (GlcA)1 (GlcNAc)1 (Man)1 (Rib-ol)2 (Xyl)1 (P)3 (Ser/Thr)1 => (GalNAc)1 (GlcA)1 (GlcNAc)1 (Man)1 (Rib-ol)2 (Xyl)2 (P)3 (Ser/Thr)1. G13096 + UDP-D-xylose <=> G13097 + UDP (R12297, EC 2.4.2.-). Catalysed by glycosyltransferase-like protein LARGE: LARGE1 (142048708), LARGE2 (142062699).
(11) (GalNAc)1 (GlcA)1 (GlcNAc)1 (Man)1 (Rib-ol)2 (Xyl)2 (P)3 (Ser/Thr)1 => (GalNAc)1 (GlcA)2 (GlcNAc)1 (Man)1 (Rib-ol)2 (Xyl)2 (P)3 (Ser/Thr)1. G13097 + UDP-D-glucuronate <=> G13098 + UDP (R12298, EC 2.4.1.-). Catalysed by glycosyltransferase-like protein LARGE: LARGE1, LARGE2.

## Further reactions
- (Man)1 (Ser/Thr)1 => (GlcNAc)1 (Man)1 (Ser/Thr)1. UDP-N-acetyl-D-glucosamine + G13027 <=> UDP + G13026 (R07619, EC 2.4.1.-). Catalysed by beta-1,2-N-acetylglucosaminyltransferase: POMGNT1 (142059213).
- (GlcNAc)1 (Man)1 (Ser/Thr)1 => (GlcNAc)2 (Man)1 (Ser/Thr)1. UDP-N-acetyl-D-glucosamine + G13026 <=> UDP + G13028 (R07621, EC 2.4.1.-). Catalysed by mannosyl alpha-1,6-glycoprotein beta-1,6-N-acetyl-glucosaminyltransferase, isozyme B: MGAT5B (142065171).

## Other genes on the map
- ST3GAL3 (142059252): N-acetyllactosaminide alpha-2,3-sialyltransferase (sialyltransferase 6) [K00781; EC 2.4.3.6]
- FUT9 (142054569): 4-galactosyl-N-acetylglucosaminide 3-alpha-L-fucosyltransferase [K03663; EC 2.4.1.152]
- B4GALT1 (142049942): beta-1,4-galactosyltransferase 1 [K07966; EC 2.4.1.22, 2.4.1.90, 2.4.1.38, 2.4.1.-]
- B4GALT2 (142059247): beta-1,4-galactosyltransferase 2 [K07967; EC 2.4.1.22, 2.4.1.90, 2.4.1.38, 2.4.1.-]
- B4GALT3 (142048381): beta-1,4-galactosyltransferase 3 [K07968; EC 2.4.1.90, 2.4.1.38, 2.4.1.-]
- 142063274: beta-1,4-galactosyltransferase 3 [K07968; EC 2.4.1.90, 2.4.1.38, 2.4.1.-]
- B3GAT2 (142054467): galactosylgalactosylxylosylprotein 3-beta-glucuronosyltransferase 2 [K10157; EC 2.4.1.135]
